# SHOX
Organism: Homo sapiens
Evidence: text mining, prediction, high-throughput screens or automatic expansion of pathway diagrams; not curated as such by hand
Identifier: O15266
Protein name: Short stature homeobox protein

Text-mined or predicted regulation:
Transcription factors without a cited paper, each regulates transcription of SHOX: BCL11A, EGR1, EP300, HDAC2, NANOG, POU5F1, RAD21, SP1, YY1 [ENCODE-distal]; SUZ12 [ENCODE-proximal]